L-histidine biosynthesis

Organism: Oryza rufipogon
Source: OrufipogonCyc enzyme list, placed on PMN pathways by enzyme name (computationally predicted pathway/genome database)

Identifier: HISTSYN-PWY
Pathway class: L-histidine Biosynthesis
Linked pathways: 5-amino-1-(5-phospho-D-ribosyl)imidazole-4-carboxamide -> Inosine-5'-phosphate Biosynthesis; 5-phospho-α-D-ribose 1-diphosphate -> PRPP biosynthesis
Evidence in the reference record: experimental

Summary (from the reference record of this pathway):
The pathway in plants is essentially the same as that operating in microorganisms. However, there are a few noteworthy differences between the plant enzymes and the microbial enzymes: 1) the second and third steps are catalyzed by a single bifunctional enzyme in plants. 2) the fifth step, conversion of phosphoribulosylformimino-AICAR-phosphate (BBM III) to D-erythro-1-(imidazol-4-yl)-glycerol 3-phosphate (IGP) and 5-amino-1-(5-phospho-D-ribosyl)imidazole-4-carboxamide (AICAR), requires two catalytic functions, including the transfer of an amide from L-glutamine, and a cyclization reaction. In prokaryotes, these two catalytic activities are encoded by two genes whose proteins form a complex. In yeast and plants, this conversion is catalyzed by a bifunctional enzyme. 3) like the yeast enzyme but unlike the E. coli enzyme, the plant imidazoleglycerol-phosphate dehydratase is a monofunctional enzyme lacking the histidinol phosphatase activity. In all organisms operating the pathway, the enzyme catalyzing the first step is feedback-inhibited by L-histidine. In plants, the entire pathway is located inside the chloroplast. Plant histidine biosynthesis has been recently reviewed in [PMID 16547652]. The overall level of histidine present in Arabidopsis plants seems to be controlled by the activity of the first enzyme in the pathway because overexpression of either AT1G58080 or AT1G09795 increases the total free histidine content measured in the rosette leaves of Arabidopsis plants. Meanwhile, overexpression of seven downstream genes in the pathway fails to increase the histidine levels [PMID 19486323].

Reactions in order:
1. ATP + 5-phospho-α-D-ribose 1-diphosphate <=> 1-(5-phospho-β-D-ribosyl)-ATP + diphosphate (EC 2.4.2.17; ATPPHOSPHORIBOSYLTRANS-RXN)
   enzyme: ATP phosphoribosyltransferase, encoded by ORUFI03G02470
2. 1-(5-phospho-β-D-ribosyl)-ATP + H2O => 1-(5-phospho-β-D-ribosyl)-AMP + diphosphate + H+ (EC 3.6.1.31; HISTPRATPHYD-RXN)
   enzyme: phosphoribosyl-ATP pyrophosphatase, encoded by ORUFI01G12150
3. 1-(5-phospho-β-D-ribosyl)-AMP + H2O => 1-(5-phospho-β-D-ribosyl)-5-[(5-phosphoribosylamino)methylideneamino]imidazole-4-carboxamide (EC 3.5.4.19; HISTCYCLOHYD-RXN)
   enzyme: phosphoribosyl-AMP cyclohydrolase, encoded by ORUFI01G12150
4. 1-(5-phospho-β-D-ribosyl)-5-[(5-phosphoribosylamino)methylideneamino]imidazole-4-carboxamide => phosphoribulosylformimino-AICAR-phosphate (EC 5.3.1.16; PRIBFAICARPISOM-RXN)
   enzyme: 1-(5-phosphoribosyl)-5-[(5-phosphoribosylamino)methylideneamino]imidazole-4-carboxamide isomerase, encoded by ORUFI05G16870
5. phosphoribulosylformimino-AICAR-phosphate + L-glutamine => H+ + L-glutamate + D-erythro-1-(imidazol-4-yl)-glycerol 3-phosphate + 5-amino-1-(5-phospho-D-ribosyl)imidazole-4-carboxamide (EC 4.3.2.10; GLUTAMIDOTRANS-RXN)
   enzyme: imidazole glycerol phosphate synthase, encoded by ORUFI03G11390
6. D-erythro-1-(imidazol-4-yl)-glycerol 3-phosphate => 3-(imidazol-4-yl)-2-oxopropyl phosphate + H2O (EC 4.2.1.19; IMIDPHOSDEHYD-RXN)
   enzyme: imidazoleglycerol-phosphate dehydratase, encoded by ORUFI04G27040
7. 3-(imidazol-4-yl)-2-oxopropyl phosphate + L-glutamate <=> L-histidinol phosphate + 2-oxoglutarate (EC 2.6.1.9; HISTAMINOTRANS-RXN)
   enzyme: histidinol-phosphate aminotransferase, encoded by ORUFI02G31320
8. L-histidinol phosphate + H2O => histidinol + phosphate (EC 3.1.3.15; HISTIDPHOS-RXN; location: periplasm (sensu Gram-negative Bacteria), cytosol)
   enzyme: histidinol-phosphatase, encoded by ORUFI04G07030, ORUFI07G05820
9. histidinol + NAD+ <=> H+ + histidinal + NADH (EC 1.1.1.23; HISTOLDEHYD-RXN)
   enzyme: histidinol dehydrogenase, encoded by ORUFI01G09160
10. histidinal + NAD+ + H2O => 2 H+ + L-histidine + NADH (EC 1.1.1.23; HISTALDEHYD-RXN)
   enzyme: histidinal dehydrogenase, encoded by ORUFI01G09160

Genes (9): ORUFI03G02470, ORUFI01G12150, ORUFI05G16870, ORUFI03G11390, ORUFI04G27040, ORUFI02G31320, ORUFI04G07030, ORUFI07G05820, ORUFI01G09160
